Acetyl-CoA biosynthesis in Caldisalinibacter kiritimatiensis

Class: Metabolic intermediate biosynthesis. Proteins placed by automatic annotation (unreviewed entries).

Sub-pathway: acetyl-CoA from acetate
Step 1 of 2: acetate kinase (EC 2.7.2.1). Genes: ackA (L21TH_1391, R1ATV2)
  acetate + ATP = acetyl phosphate + ADP [RHEA:11352]
